MapMan bin: Protein biosynthesis > translation elongation > eEF5 poly-P/G elongation factor activity > regulatory eEF5 hypusination > deoxyhypusine synthase
Species: Lactuca sativa
Database: MapMan bin assignment (PLAZA 5.0)
Identifier: 17.5.3.2.1
Parent bin: Protein biosynthesis > translation elongation > eEF5 poly-P/G elongation factor activity > regulatory eEF5 hypusination

Genes assigned to this bin (2):
- Lsat_1_v5_gn_8_88081
- Lsat_1_v5_gn_8_88021
